L-ascorbate biosynthesis in Streptomyces monashensis

Class: Cofactor biosynthesis. Proteins placed by automatic annotation (unreviewed entries).

Other members. Genes: BIV23_29305 (A0A1S2PZX6)
